GDP-alpha-D-mannose biosynthesis in Pseudozyma hubeiensis SY62

Class: Nucleotide-sugar biosynthesis. Proteins placed by automatic annotation (unreviewed entries).

Sub-pathway: alpha-D-mannose 1-phosphate from D-fructose 6-phosphate
Step 1 of 2: mannose-6-phosphate isomerase (EC 5.3.1.8). Genes: PHSY_002613 (R9P176)
  D-mannose 6-phosphate = D-fructose 6-phosphate [RHEA:12356]
Step 2 of 2: phosphomannomutase (EC 5.4.2.8). Genes: PHSY_005881 (R9PA92)
  alpha-D-mannose 1-phosphate = D-mannose 6-phosphate [RHEA:11140]
